One subsystem of Gut microbiome atlas model msp_1478, a genome-scale metabolic model of unclassified Lachnospiraceae (metagenomic species pangenome msp_1478): 8 reactions.
The model file names no subsystems; reactions are grouped by the subsystem or pathway that their identifiers have in BiGG, VMH, KEGG or MetaCyc, so a group may be only a fragment of its pathway.

1. ATP:D-ribose 5-phosphotransferase, EC 2.7.1.15
   ATP + D-Ribose => ADP + ribose-5-phosphate  (cytosol)

2. ATP:D-ribose-5-phosphate pyrophosphotransferase, EC 2.7.6.1
   ATP + ribose-5-phosphate => AMP + PRPP  (cytosol)

3. D-Ribose-5-phosphate ketol-isomerase, EC 5.3.1.6
   ribose-5-phosphate <=> D-Ribulose5-phosphate  (cytosol)

4. D-Ribulose-5-phosphate 3-epimerase, EC 5.1.3.1
   D-Ribulose5-phosphate <=> D-Xylulose5-phosphate  (cytosol)

5. D-Ribose 1,5-phosphomutase, EC 5.4.2.2, 5.4.2.7
   Ribose 1-phosphate <=> ribose-5-phosphate  (cytosol)

6. Sedoheptulose-7-phosphate:D-glyceraldehyde-3-phosphate, EC 2.2.1.1
   Glyceraldehyde3-phosphate + Sedoheptulose7-phosphate => ribose-5-phosphate + D-Xylulose5-phosphate  (cytosol)

7. Sedoheptulose-7-phosphate:D-glyceraldehyde-3-phosphate, EC 2.2.1.2
   Glyceraldehyde3-phosphate + Sedoheptulose7-phosphate <=> D-fructose-6-phosphate + D-Erythrose4-phosphate  (cytosol)

8. Deoxyribokinase, EC 2.7.1.15
   ADP + deoxyribose-5-phosphate <=> ATP + Thyminose  (cytosol)

Subsystem: Pentose phosphate pathway